MapMan bin: Protein homeostasis > protein quality control > mitochondrial Hsp70 chaperone system > nucleotide exchange factor (MGE)
Species: Arabidopsis thaliana
Database: MapMan bin assignment (PLAZA 5.0)
Identifier: 19.1.3.3
Parent bin: Protein homeostasis > protein quality control > mitochondrial Hsp70 chaperone system

Genes assigned to this bin (2):
- AR192 (Co-chaperone GrpE family protein)
- MGE1 (Co-chaperone GrpE family protein)
